NAD(+) biosynthesis in Anaerosacchariphilus polymeriproducens

Class: Cofactor biosynthesis. Proteins placed by automatic annotation (unreviewed entries).

Sub-pathway: iminoaspartate from L-aspartate (oxidase route)
Step 1 of 1: L-aspartate oxidase (EC 1.4.3.16). Genes: DWV06_07015 (A0A371AWS3)
  L-aspartate + O2 = iminosuccinate + H2O2 [RHEA:25876]

Sub-pathway: nicotinate D-ribonucleotide from nicotinate
Step 1 of 1: nicotinate phosphoribosyltransferase (EC 6.3.4.21). Genes: DWV06_01105 (A0A371AZZ6)
  5-phospho-alpha-D-ribose 1-diphosphate + nicotinate + ATP + H2O = nicotinate beta-D-ribonucleotide + ADP + phosphate + diphosphate [RHEA:36163]

Sub-pathway: quinolinate from iminoaspartate
Step 1 of 1: quinolinate synthase (EC 2.5.1.72). Genes: DWV06_07020 (A0A371AWU3)
  iminosuccinate + dihydroxyacetone phosphate = quinolinate + phosphate + 2 H2O + H(+) [RHEA:25888]

Sub-pathway: nicotinate D-ribonucleotide from quinolinate
Step 1 of 1: nicotinate-nucleotide diphosphorylase (carboxylating) (EC 2.4.2.19). Genes: nadC (DWV06_07010, A0A371AWS6)
  nicotinate beta-D-ribonucleotide + CO2 + diphosphate = quinolinate + 5-phospho-alpha-D-ribose 1-diphosphate + 2 H(+) [RHEA:12733]

Sub-pathway: deamido-NAD(+) from nicotinate D-ribonucleotide
Step 1 of 1: nicotinate-nucleotide adenylyltransferase (EC 2.7.7.18). Genes: nadD (DWV06_11800, A0A371AUC5)
  nicotinate beta-D-ribonucleotide + ATP + H(+) = deamido-NAD(+) + diphosphate [RHEA:22860]

Sub-pathway: NAD(+) from deamido-NAD(+) (L-Gln route)
Step 1 of 1: NAD(+) synthase (glutamine-hydrolyzing) (EC 6.3.5.1). Genes: nadE (DWV06_06555, A0A371AWU8)
  deamido-NAD(+) + L-glutamine + ATP + H2O = L-glutamate + AMP + diphosphate + NAD(+) + H(+) [RHEA:24384]

Not placed at a step:
Other members. Genes: DWV06_03430 (A0A371AY80), DWV06_03435 (A0A371AY92)
